Pathway: D-Amino acid metabolism - Paraburkholderia largidicola
KEGG pathway plad00470
Organism: Paraburkholderia largidicola (Prokaryotes > Bacteria > Betaproteobacteria > Paraburkholderia)
Genes are placed on KEGG's reference pathway by orthology. The organism may not use every step.
Only part of this genome's gene assignments is listed here.
Class: Metabolism > Metabolism of other amino acids

[D-Arginine racemization, D-arginine => L-arginine (module M00947, partly present)]
1. D-Arginine => 5-Guanidino-2-oxopentanoate. Reaction R11018.
2. 5-Guanidino-2-oxopentanoate => L-Arginine. 5-Guanidino-2-oxopentanoate + NADH + H+ + Ammonia <=> L-Arginine + NAD+ + H2O (R11031, EC 1.4.1.25). Catalysed by L-arginine dehydrogenase: dauB (PPGU16_41240). Alternatively: 5-Guanidino-2-oxopentanoate + NADPH + H+ + Ammonia <=> L-Arginine + NADP+ + H2O (R11032, EC 1.4.1.25). Catalysed by L-arginine dehydrogenase: dauB.

[Further reactions]
* L-Alanine <=> D-Alanine (R00401, EC 5.1.1.1). Catalysed by alanine racemase: dadX (PPGU16_12490).
* D-Alanine => D-Alanyl-D-alanine. ATP + 2 D-Alanine <=> ADP + Orthophosphate + D-Alanyl-D-alanine (R01150, EC 6.3.2.4). Catalysed by D-alanine-D-alanine ligase: ddl (PPGU16_28160).
* L-Aspartate <=> D-Aspartate (R00491, EC 5.1.1.13). Catalysed by aspartate racemase: PPGU16_38190.
* D-Glutamine => D-Glutamate. D-Glutamine + H2O <=> D-Glutamate + Ammonia (R01579, EC 3.5.1.2, 3.5.1.38). Catalysed by glutaminase: glsA (PPGU16_65960); glutamin-(asparagin-)ase: ansB (PPGU16_68400).
* D-Glutamate => UDP-N-acetylmuramoyl-L-alanyl-D-glutamate. ATP + UDP-N-acetylmuramoyl-L-alanine + D-Glutamate <=> ADP + Orthophosphate + UDP-N-acetylmuramoyl-L-alanyl-D-glutamate (R02783, EC 6.3.2.9). Catalysed by UDP-N-acetylmuramoylalanine--D-glutamate ligase: murD (PPGU16_28200).
* L-Glutamate <=> D-Glutamate (R00260, EC 5.1.1.3). Catalysed by glutamate racemase: murI (PPGU16_21010).
* D-Phenylalanine => Phenylpyruvate. D-Phenylalanine + H2O + Quinone <=> Phenylpyruvate + Ammonia + Hydroquinone (R01374, EC 1.4.5.1). Catalysed by D-amino-acid dehydrogenase: dadA_1 (PPGU16_08360), dadA_2 (PPGU16_29390), dadA3 (PPGU16_52390), PPGU16_55400.
* LL-2,6-Diaminoheptanedioate <=> meso-2,6-Diaminoheptanedioate (R02735, EC 5.1.1.7). Catalysed by diaminopimelate epimerase: dapF (PPGU16_00700).
* meso-2,6-Diaminoheptanedioate => L-Lysine. meso-2,6-Diaminoheptanedioate <=> L-Lysine + CO2 (R00451, EC 4.1.1.20). Catalysed by diaminopimelate decarboxylase: lysA (PPGU16_29560).
